Propanoate degradation in Halopseudomonas xinjiangensis

Class: Organic acid metabolism. Proteins placed by automatic annotation (unreviewed entries).

Member: aconitate hydratase (EC 4.2.1.3); 2-methylisocitrate dehydratase (EC 4.2.1.99). Genes: SAMN05216421_1330 (A0A1H1RBP1)
  citrate = D-threo-isocitrate [RHEA:10336]
  (2S,3R)-3-hydroxybutane-1,2,3-tricarboxylate = 2-methyl-cis-aconitate + H2O [RHEA:17941]
Member: methylisocitrate lyase (EC 4.1.3.30). Genes: prpB (SAMN05216421_1481, A0A1H1S072)
  (2S,3R)-3-hydroxybutane-1,2,3-tricarboxylate = pyruvate + succinate [RHEA:16809]
